# Histidine metabolism - Photobacterium atrarenae
KEGG pathway pate00340
Organism: Photobacterium atrarenae (Prokaryotes > Bacteria > other Gammaproteobacteria > Photobacterium)
Derived from the reference map by orthology, which does not show that the pathway is active here.
Only part of this genome's gene assignments is listed here.
Class: Metabolism > Amino acid metabolism

## Histidine biosynthesis, PRPP => histidine (module M00026, complete in this genome)
1. 5-Phospho-alpha-D-ribose 1-diphosphate <=> 1-(5-Phospho-D-ribosyl)-ATP. 1-(5-Phospho-D-ribosyl)-ATP + Diphosphate <=> ATP + 5-Phospho-alpha-D-ribose 1-diphosphate (R01071, EC 2.4.2.17). Catalysed by ATP phosphoribosyltransferase: hisG (NNL38_04695).
2. 1-(5-Phospho-D-ribosyl)-ATP => Phosphoribosyl-AMP. 1-(5-Phospho-D-ribosyl)-ATP + H2O <=> Phosphoribosyl-AMP + Diphosphate (R04035, EC 3.6.1.31). Catalysed by phosphoribosyl-AMP cyclohydrolase / phosphoribosyl-ATP pyrophosphohydrolase: hisIE (NNL38_04660).
3. Phosphoribosyl-AMP => 5-(5-Phospho-D-ribosylaminoformimino)-1-(5-phosphoribosyl)-imidazole-4-carboxamide. Phosphoribosyl-AMP + H2O <=> 5-(5-Phospho-D-ribosylaminoformimino)-1-(5-phosphoribosyl)-imidazole-4-carboxamide (R04037, EC 3.5.4.19). Catalysed by phosphoribosyl-AMP cyclohydrolase / phosphoribosyl-ATP pyrophosphohydrolase: hisIE.
4. 5-(5-Phospho-D-ribosylaminoformimino)-1-(5-phosphoribosyl)-imidazole-4-carboxamide <=> N-(5'-Phospho-D-1'-ribulosylformimino)-5-amino-1-(5''-phospho-D-ribosyl)-4-imidazolecarboxamide (R04640, EC 5.3.1.16). Catalysed by phosphoribosylformimino-5-aminoimidazole carboxamide ribotide isomerase: hisA (NNL38_04670).
5. N-(5'-Phospho-D-1'-ribulosylformimino)-5-amino-1-(5''-phospho-D-ribosyl)-4-imidazolecarboxamide => D-erythro-1-(Imidazol-4-yl)glycerol 3-phosphate. N-(5'-Phospho-D-1'-ribulosylformimino)-5-amino-1-(5''-phospho-D-ribosyl)-4-imidazolecarboxamide + L-Glutamine <=> D-erythro-1-(Imidazol-4-yl)glycerol 3-phosphate + 1-(5'-Phosphoribosyl)-5-amino-4-imidazolecarboxamide + L-Glutamate (R04558, EC 4.3.2.10). Catalysed by imidazole glycerol-phosphate synthase subunit HisF: hisF (NNL38_04665); imidazole glycerol-phosphate synthase subunit HisH: hisH (NNL38_04675).
6. D-erythro-1-(Imidazol-4-yl)glycerol 3-phosphate => 3-(Imidazol-4-yl)-2-oxopropyl phosphate. D-erythro-1-(Imidazol-4-yl)glycerol 3-phosphate <=> 3-(Imidazol-4-yl)-2-oxopropyl phosphate + H2O (R03457, EC 4.2.1.19). Catalysed by imidazoleglycerol-phosphate dehydratase / histidinol-phosphatase: hisB (NNL38_04680).
7. 3-(Imidazol-4-yl)-2-oxopropyl phosphate <=> L-Histidinol phosphate. L-Histidinol phosphate + 2-Oxoglutarate <=> 3-(Imidazol-4-yl)-2-oxopropyl phosphate + L-Glutamate (R03243, EC 2.6.1.9). Catalysed by histidinol-phosphate aminotransferase: hisC (NNL38_04685), hisC (NNL38_23665).
8. L-Histidinol phosphate => L-Histidinol. L-Histidinol phosphate + H2O <=> L-Histidinol + Orthophosphate (R03013, EC 3.1.3.15). Catalysed by imidazoleglycerol-phosphate dehydratase / histidinol-phosphatase: hisB; histidinol-phosphatase: NNL38_22885.
9. L-Histidinol => L-Histidinal. L-Histidinol + NAD+ <=> L-Histidinal + NADH + H+ (R03012, EC 1.1.1.23). Catalysed by histidinol dehydrogenase: hisD (NNL38_04690).
10. L-Histidinal => L-Histidine. L-Histidinal + H2O + NAD+ <=> L-Histidine + NADH + H+ (R01163, EC 1.1.1.23). Catalysed by histidinol dehydrogenase: hisD.

## Histidine degradation, histidine => N-formiminoglutamate => glutamate (module M00045, complete in this genome)
1. L-Histidine => Urocanate. L-Histidine <=> Urocanate + Ammonia (R01168, EC 4.3.1.3). Catalysed by histidine ammonia-lyase: hutH (NNL38_09325), NNL38_20415.
2. Urocanate => 4-Imidazolone-5-propanoate. 4-Imidazolone-5-propanoate <=> Urocanate + H2O (R02914, EC 4.2.1.49). Catalysed by urocanate hydratase: NNL38_09320.
3. 4-Imidazolone-5-propanoate => N-Formimino-L-glutamate. 4-Imidazolone-5-propanoate + H2O <=> N-Formimino-L-glutamate (R02288, EC 3.5.2.7). Catalysed by imidazolonepropionase: hutI (NNL38_09310).
4. N-Formimino-L-glutamate => N-Formyl-L-glutamate. Reaction R02286.
5. N-Formyl-L-glutamate => L-Glutamate. Reaction R00525.
  Alternative to steps 4-5: N-Formimino-L-glutamate => L-Glutamate. N-Formimino-L-glutamate + H2O <=> L-Glutamate + Formamide (R02285, EC 3.5.3.8). Catalysed by formiminoglutamase: hutG (NNL38_09315).

## Further reactions
  L-Glutamate + L-Cysteine => gamma-L-Glutamyl-L-cysteine. ATP + L-Glutamate + L-Cysteine <=> ADP + Orthophosphate + gamma-L-Glutamyl-L-cysteine (R00894, EC 6.3.2.2). Catalysed by glutamate---cysteine ligase: gshA (NNL38_02655).
  Imidazole-4-acetaldehyde => Imidazole-4-acetate. Imidazole-4-acetaldehyde + NAD+ + H2O <=> Imidazole-4-acetate + NADH + H+ (R04065, EC 1.2.1.3). Catalysed by aldehyde dehydrogenase (NAD+): NNL38_08125.
  N-Formyl-L-aspartate => L-Aspartate. N-Formyl-L-aspartate + H2O <=> Formate + L-Aspartate (R00526, EC 3.5.1.15). Catalysed by aspartoacylase: NNL38_17175.

## Modules complete in this genome
  Histidine biosynthesis, PRPP => histidine (M00026)
  Histidine degradation, histidine => N-formiminoglutamate => glutamate (M00045)
